Organism: Setaria italica
Source: MapMan bin assignment (PLAZA 5.0)

Scaffold component (2):
Seita.1G319400, Seita.6G047700

Substrate adaptor activities (26):
Seita.2G246800, Seita.3G018200, Seita.4G164500, Seita.2G044600, Seita.7G141400, Seita.8G016000, Seita.9G498900, Seita.1G203400, Seita.6G003600, Seita.1G219700, Seita.2G246700, Seita.9G060600, Seita.5G466600, Seita.4G048100, Seita.5G411200, Seita.2G100600, Seita.5G421200, Seita.J004600, Seita.1G011900, Seita.2G246600, Seita.9G169800, Seita.6G195100, Seita.2G414800, Seita.9G497900, Seita.3G369000,
Seita.7G328100

MapMan bin: Protein homeostasis > ubiquitin-proteasome system > ubiquitin-fold protein conjugation > Cullin-based ubiquitylation complexes > CUL3-BTB E3 ubiquitin ligase complexes
Identifier: 19.2.2.8.2
Parent bin: Protein homeostasis > ubiquitin-proteasome system > ubiquitin-fold protein conjugation > Cullin-based ubiquitylation complexes
Child terms with annotated genes: Protein homeostasis > ubiquitin-proteasome system > ubiquitin-fold protein conjugation > Cullin-based ubiquitylation complexes > CUL3-BTB E3 ubiquitin ligase complexes > scaffold component CUL3 (2); Protein homeostasis > ubiquitin-proteasome system > ubiquitin-fold protein conjugation > Cullin-based ubiquitylation complexes > CUL3-BTB E3 ubiquitin ligase complexes > BTB/POZ substrate adaptor activities (26)
